Exchange/demand reaction in Dorea formicigenerans ERR2221255
Subsystem of AGORA2 Dorea formicigenerans ERR2221255, a genome-scale metabolic model of Dorea formicigenerans ERR2221255, version 2.01. It holds 140 reactions and 124 genes.

1. Demand for ATP, Cytosolic (DM_atp_c_)
   ATP + H2O => ADP + H+ + phosphate  (cytosol)

2. DNA replication (dreplication)
   => DNA replication  (cytosol)
   Genes: ERR2221255.contigs.RAST.CDS.1340 and ERR2221255.contigs.RAST.CDS.1413 and (ERR2221255.contigs.RAST.CDS.48 or ERR2221255.contigs.RAST.CDS.1405 or ERR2221255.contigs.RAST.CDS.108 or ERR2221255.contigs.RAST.CDS.84) and (ERR2221255.contigs.RAST.CDS.1580 or ERR2221255.contigs.RAST.CDS.2381) and ERR2221255.contigs.RAST.CDS.1842 and ERR2221255.contigs.RAST.CDS.2380 and (ERR2221255.contigs.RAST.CDS.2784 or ERR2221255.contigs.RAST.CDS.1178 or ERR2221255.contigs.RAST.CDS.2451 or ERR2221255.contigs.RAST.CDS.1114 or ERR2221255.contigs.RAST.CDS.2618) and ERR2221255.contigs.RAST.CDS.2308 and ERR2221255.contigs.RAST.CDS.2237 and ERR2221255.contigs.RAST.CDS.2029 and unknown gene and ERR2221255.contigs.RAST.CDS.1327 and ERR2221255.contigs.RAST.CDS.1584 and ERR2221255.contigs.RAST.CDS.3375 and ERR2221255.contigs.RAST.CDS.2275 and unknown gene and ERR2221255.contigs.RAST.CDS.1579 and (ERR2221255.contigs.RAST.CDS.1298 or ERR2221255.contigs.RAST.CDS.1063 or ERR2221255.contigs.RAST.CDS.88 or ERR2221255.contigs.RAST.CDS.222 or ERR2221255.contigs.RAST.CDS.2503 or ERR2221255.contigs.RAST.CDS.1492) and (ERR2221255.contigs.RAST.CDS.170 or ERR2221255.contigs.RAST.CDS.2267 or ERR2221255.contigs.RAST.CDS.1260 or ERR2221255.contigs.RAST.CDS.2134) and unknown gene and ERR2221255.contigs.RAST.CDS.558 and ERR2221255.contigs.RAST.CDS.1583 and ERR2221255.contigs.RAST.CDS.3319

3. Protein biosynthesis (pbiosynthesis)
   => Protein biosynthesis  (cytosol)
   Genes: ERR2221255.contigs.RAST.CDS.2901 and ERR2221255.contigs.RAST.CDS.2047 and ERR2221255.contigs.RAST.CDS.2872 and ERR2221255.contigs.RAST.CDS.2873 and ERR2221255.contigs.RAST.CDS.3071 and unknown gene and ERR2221255.contigs.RAST.CDS.3014 and ERR2221255.contigs.RAST.CDS.2889 and ERR2221255.contigs.RAST.CDS.3089 and ERR2221255.contigs.RAST.CDS.1365 and ERR2221255.contigs.RAST.CDS.3032 and ERR2221255.contigs.RAST.CDS.2743 and ERR2221255.contigs.RAST.CDS.2881 and ERR2221255.contigs.RAST.CDS.2875 and ERR2221255.contigs.RAST.CDS.2384 and ERR2221255.contigs.RAST.CDS.1333 and ERR2221255.contigs.RAST.CDS.1027 and ERR2221255.contigs.RAST.CDS.2879 and ERR2221255.contigs.RAST.CDS.2874 and ERR2221255.contigs.RAST.CDS.2884 and ERR2221255.contigs.RAST.CDS.3218 and ERR2221255.contigs.RAST.CDS.2045 and ERR2221255.contigs.RAST.CDS.2502 and ERR2221255.contigs.RAST.CDS.2885 and ERR2221255.contigs.RAST.CDS.2956 and ERR2221255.contigs.RAST.CDS.1381 and ERR2221255.contigs.RAST.CDS.3093 and ERR2221255.contigs.RAST.CDS.1555 and ERR2221255.contigs.RAST.CDS.2878 and ERR2221255.contigs.RAST.CDS.2903 and ERR2221255.contigs.RAST.CDS.252 and ERR2221255.contigs.RAST.CDS.2876 and ERR2221255.contigs.RAST.CDS.1037 and ERR2221255.contigs.RAST.CDS.2367 and ERR2221255.contigs.RAST.CDS.3072 and ERR2221255.contigs.RAST.CDS.2887 and ERR2221255.contigs.RAST.CDS.2892 and ERR2221255.contigs.RAST.CDS.2748 and ERR2221255.contigs.RAST.CDS.2880 and (ERR2221255.contigs.RAST.CDS.208 or ERR2221255.contigs.RAST.CDS.2484 or ERR2221255.contigs.RAST.CDS.232) and ERR2221255.contigs.RAST.CDS.2324 and ERR2221255.contigs.RAST.CDS.2886 and ERR2221255.contigs.RAST.CDS.2749 and ERR2221255.contigs.RAST.CDS.3183 and ERR2221255.contigs.RAST.CDS.2610 and ERR2221255.contigs.RAST.CDS.3049 and ERR2221255.contigs.RAST.CDS.1036 and ERR2221255.contigs.RAST.CDS.2900 and ERR2221255.contigs.RAST.CDS.2739 and ERR2221255.contigs.RAST.CDS.3324 and ERR2221255.contigs.RAST.CDS.1585 and ERR2221255.contigs.RAST.CDS.1596 and ERR2221255.contigs.RAST.CDS.2830 and ERR2221255.contigs.RAST.CDS.2898 and (ERR2221255.contigs.RAST.CDS.2957 or ERR2221255.contigs.RAST.CDS.2049) and ERR2221255.contigs.RAST.CDS.2891 and ERR2221255.contigs.RAST.CDS.2877 and ERR2221255.contigs.RAST.CDS.2899 and ERR2221255.contigs.RAST.CDS.2498 and ERR2221255.contigs.RAST.CDS.610 and ERR2221255.contigs.RAST.CDS.2249 and ERR2221255.contigs.RAST.CDS.2883 and unknown gene and ERR2221255.contigs.RAST.CDS.3220 and ERR2221255.contigs.RAST.CDS.870 and (ERR2221255.contigs.RAST.CDS.2504 or ERR2221255.contigs.RAST.CDS.1289) and ERR2221255.contigs.RAST.CDS.2890 and unknown gene and ERR2221255.contigs.RAST.CDS.2888 and ERR2221255.contigs.RAST.CDS.2046 and ERR2221255.contigs.RAST.CDS.723 and ERR2221255.contigs.RAST.CDS.2326 and ERR2221255.contigs.RAST.CDS.2554 and ERR2221255.contigs.RAST.CDS.2609 and ERR2221255.contigs.RAST.CDS.2277 and ERR2221255.contigs.RAST.CDS.2882 and ERR2221255.contigs.RAST.CDS.1382

4. RNA transcription (rtranscription)
   => RNA transcription  (cytosol)
   Genes: ERR2221255.contigs.RAST.CDS.1342 and ERR2221255.contigs.RAST.CDS.3092 and ERR2221255.contigs.RAST.CDS.3320 and ERR2221255.contigs.RAST.CDS.1586 and unknown gene and ERR2221255.contigs.RAST.CDS.2764 and ERR2221255.contigs.RAST.CDS.2902 and ERR2221255.contigs.RAST.CDS.2450 and unknown gene and ERR2221255.contigs.RAST.CDS.2763 and ERR2221255.contigs.RAST.CDS.2375 and ERR2221255.contigs.RAST.CDS.2772 and unknown gene

Boundary reactions, cytosol, leaves the system: 4-Hydroxy-benzyl alcohol; 5-deoxyribose; 5-Methylthio-D-ribose; glycolaldehyde; Biotin.

Boundary reactions, cytosol, both ways: 4,5-dihydroxy-2,3-pentanedione; Produced biomass; Peptidoglycan polymer (n-1 subunits).

Boundary reactions, extracellular space, both ways: meso-2,6-Diaminoheptanedioate; 4-Aminobenzoate; L-cysteate(1-); Acetate; Acetaldehyde; N-acetyl-D-glucosamine; Adenine; Adenosylcobalamin; L-alanine; L-alanyl-L-aspartate; L-alanyl-L-glutamine; L-alanyl-L-glutamate; L-alanylglycine; L-alanyl-L-histidine; L-alanyl-L-leucine; L-alanyl-L-threonine; Allantoin; L-arabinose; Arbutin; L-arginine; Arsenobetaine; Biotin; butanesulfonate; calcium(2+); Cob(I)alamin; Cob(II)alamin; Cadmium; L-cysteinylglycine; Chloride; Carbon dioxide; Co2+; chromate; cytosine; Cu2+; L-cysteine; laurate; 2-deoxy-D-ribose; ethanesulfonate; Ethanol; Fe2+; Fe3+; Folate; Formate; D-Fructose; Fumarate; D-Galactose; galactitol; D-Glucosamine; glycolaldehyde; D-glucose; L-glutamine; L-glutamate; Glycine; Glycyl-L-asparagine; Glycyl-L-aspartate; glycine betaine; Glycerol 3-phosphate; Gly-Cys; Glycyl-L-glutamine; Glycyl-L-glutamate; Glycylleucine; Glycyl-L-methionine; Glycylphenylalanine; Glycylproline; Glycyl-L-tyrosine; proton; Hydrogen; Water; Hydrogen sulfide; hexanesulfonate; Hg2+; L-histidine; Hypoxanthine; L-isoleucine; Isethionic acid; potassium; L-lactate; Lactose; L-leucine; L-lysine; Maltose; Maltohexaose; maltotriose; D-Mannose; D-Methionine; L-methionine; L-methionyl-L-alanine; L-methionine-R-sulfoxide; L-Methionine Sulfoxide; magnesium; Mn2+; D-Mannitol; 3-(n-Morpholino)Propanesulfonic Acid; Menaquinone 7; methanesulfonate; Sodium; Nicotinate; Ammonium; NMN; O2; octadecanoate (n-C18:0); Ornithine; Lead; Protoheme; hydrogenphosphate; (R)-Pantothenate; L-proline; Putrescine; D-ribose; Riboflavin; Salicin; D-glucitol; sulfate; Spermidine; Succinate; Sucrose; sulfoacetate; Taurine; Thiamin; Trehalose; L-tryptophan; tetradecanoate (n-C14:0); uracil; Urea; L-valine; Xanthine; aldehydo-D-xylose; Zinc.